Organism: Quercus lobata
Source: MapMan bin assignment (PLAZA 5.0)

Regulatory component RAPTOR (1):
RAPTOR1

Regulatory component LST8 (1):
- LOC115953541 (target of rapamycin complex subunit LST8-1)

MapMan bin: Multi-process regulation > TOR (Target Of Rapamycin) signalling > TORC complex
Identifier: 27.10.1
Parent bin: Multi-process regulation > TOR (Target Of Rapamycin) signalling
Child terms with annotated genes: Multi-process regulation > TOR (Target Of Rapamycin) signalling > TORC complex > regulatory component RAPTOR (1); Multi-process regulation > TOR (Target Of Rapamycin) signalling > TORC complex > regulatory component LST8 (1)
